EMBL GEMs Filomicrobium insigne CGMCC 1 6497: Alanine and Aspartate Metabolism
Organism: Filomicrobium insigne CGMCC 1 6497
5 reactions and 7 genes.
The model file names no subsystems; reactions are grouped by the subsystem or pathway that their identifiers have in BiGG, VMH, KEGG or MetaCyc, so a group may be only a fragment of its pathway.

- L-Alanine <=> D-Alanine in the cytosol. Alanine racemase (EC 5.1.1.1), encoded by WP_090230669.1.
- 2-Oxoglutarate + L-Alanine <=> L-Glutamate + Pyruvate in the cytosol. L-alanine transaminase (EC 2.6.1.2), encoded by WP_046479836.1 or WP_090228685.1.
- 2-Oxoglutarate + L-Aspartate <=> L-Glutamate + Oxaloacetate in the cytosol. Aspartate transaminase (EC 2.6.1.1), encoded by WP_046479156.1 or WP_090228542.1 or WP_090228685.1.
- L-Aspartate + ATP + L-Glutamine + H2O => AMP + L-Asparagine + L-Glutamate + H+ + Diphosphate in the cytosol. Asparagine synthase (glutamine-hydrolysing) (EC 6.3.5.4), encoded by WP_046477917.1.
- L-Aspartate + H2O + O2 => Hydrogen peroxide + Ammonium + Oxaloacetate in the cytosol. L-aspartate oxidase (EC 1.4.3.2), encoded by WP_090227819.1.

Genes: WP_090230669.1, WP_046479836.1, WP_090228685.1, WP_046477917.1, WP_090227819.1, WP_046479156.1, WP_090228542.1